One subsystem of EMBL GEMs Pseudorhodobacter psychrotolerans PAMC 27389, a genome-scale metabolic model of Pseudorhodobacter psychrotolerans PAMC 27389: 3 reactions and 4 genes.
The model file names no subsystems; reactions are grouped by the subsystem or pathway that their identifiers have in BiGG, VMH, KEGG or MetaCyc, so a group may be only a fragment of its pathway.

reaction | equation | compartment | EC | gene rule | PMID
Adenylate kinase (Inorganic triphosphate) | AMP + Inorganic triphosphate ⇌ ADP + Diphosphate | cytosol | 2.7.4.3 | WP_054005196.1 or WP_054006339.1 | -
CTP synthase  NH3 | ATP + Ammonium + UTP → ADP + CTP + 2 H+ + Phosphate | cytosol | 6.3.4.2 | WP_054004676.1 | -
5-Methylcytosine aminohydrolase | H+ + H2O + 5-Methylcytosine ⇌ Ammonium + Thymine | cytosol | 3.5.4.1 | WP_054005862.1 | -

Genes: WP_054005196.1, WP_054006339.1, WP_054004676.1, WP_054005862.1

Subsystem: Nucleotide Metabolism